Isopentenyl diphosphate biosynthesis via DXP pathway in gamma proteobacterium HTCC2207

Class: Isoprenoid biosynthesis. Proteins placed by automatic annotation (unreviewed entries).

Sub-pathway: isopentenyl diphosphate from 1-deoxy-D-xylulose 5-phosphate
Step 1 of 6: 1-deoxy-D-xylulose-5-phosphate reductoisomerase (EC 1.1.1.267). Genes: dxr (GB2207_01162, Q1YTW7)
  2-C-methyl-D-erythritol 4-phosphate + NADP(+) = 1-deoxy-D-xylulose 5-phosphate + NADPH + H(+) [RHEA:13717]
Step 2 of 6: 2-C-methyl-D-erythritol 4-phosphate cytidylyltransferase (EC 2.7.7.60). Genes: ispD (GB2207_10958, Q1YSS5)
  2-C-methyl-D-erythritol 4-phosphate + CTP + H(+) = 4-CDP-2-C-methyl-D-erythritol + diphosphate [RHEA:13429]
Step 3 of 6: 4-(cytidine 5'-diphospho)-2-C-methyl-D-erythritol kinase (EC 2.7.1.148). Genes: ispE (GB2207_06793, Q1YQM2)
  4-CDP-2-C-methyl-D-erythritol + ATP = 4-CDP-2-C-methyl-D-erythritol 2-phosphate + ADP + H(+) [RHEA:18437]
Step 4 of 6: 2-C-methyl-D-erythritol 2,4-cyclodiphosphate synthase (EC 4.6.1.12). Genes: ispF (GB2207_10963, Q1YSS4)
  4-CDP-2-C-methyl-D-erythritol 2-phosphate = 2-C-methyl-D-erythritol 2,4-cyclic diphosphate + CMP [RHEA:23864]
Step 5 of 6: (E)-4-hydroxy-3-methylbut-2-enyl-diphosphate synthase (flavodoxin) (EC 1.17.7.3). Genes: ispG (GB2207_07432, Q1YP35)
  (2E)-4-hydroxy-3-methylbut-2-enyl diphosphate + oxidized [flavodoxin] + H2O + 2 H(+) = 2-C-methyl-D-erythritol 2,4-cyclic diphosphate + reduced [flavodoxin] [RHEA:43604]
Step 6 of 6: 4-hydroxy-3-methylbut-2-enyl diphosphate reductase (EC 1.17.7.4). Genes: ispH (GB2207_05367, Q1YRL3)
  dimethylallyl diphosphate + 2 oxidized [2Fe-2S]-[ferredoxin] + H2O = (2E)-4-hydroxy-3-methylbut-2-enyl diphosphate + 2 reduced [2Fe-2S]-[ferredoxin] + 2 H(+) [RHEA:24825]
  isopentenyl diphosphate + 2 oxidized [2Fe-2S]-[ferredoxin] + H2O = (2E)-4-hydroxy-3-methylbut-2-enyl diphosphate + 2 reduced [2Fe-2S]-[ferredoxin] + 2 H(+) [RHEA:24488]
